Virgibacillus natechei KFRI-KCUT25010

Carbohydrate-active enzymes of this genome, by CAZy family (locus or protein name [GenBank protein]).
Taxonomy ID: 1216297
Lineage: cellular organisms; Bacteria; Bacillati; Bacillota; Bacilli; Caryophanales; Bacillaceae; Virgibacillus
Glycoside Hydrolases (GH) in 22 proteins; Carbohydrate Esterases (CE) in 7 proteins; Carbohydrate-Binding Modules (CBM) in 9 proteins

GH1
  ACUL41_03420 [YAG26981.1]
  ACUL41_13230 [YAG25294.1]
GH2
  ACUL41_13300 [YAG25306.1]
GH3
  ACUL41_15700 [YAG25719.1]
  ACUL41_05455 [YAG27351.1]
  ACUL41_02610 [YAG26827.1]
  ACUL41_17995 (NagZ) [YAG26129.1]
  ACUL41_03785 [YAG27048.1]
GH4
  ACUL41_13225 [YAG25293.1]
  ACUL41_03825 [YAG27054.1]
GH13
  ACUL41_12085 [YAG25082.1]
GH23
  ACUL41_07630 [YAG27761.1]
  ACUL41_01720 [YAG26659.1]
GH36
  ACUL41_13280 [YAG25303.1]
GH73
  ACUL41_08105 [YAG27852.1]
  ACUL41_02895 [YAG26881.1]
  ACUL41_17810 [YAG26095.1]
GH171
  ACUL41_03815 [YAG27052.1]
GHnc
  ACUL41_08540 (MltG) [YAG27932.1]
CE4
  ACUL41_17965 [YAG26123.1]
  ACUL41_17540 (PdaB) [YAG28254.1]
  ACUL41_11135 (fragment) [YAG24902.1]
  ACUL41_10240 [YAG24734.1]
  ACUL41_13930 (PdaA) [YAG25405.1]
CE9
  ACUL41_03485 (NagA) [YAG26993.1]
  ACUL41_05675 (NagA) [YAG27392.1]
CBM32+GH92+CBMnc
  ACUL41_13325 [YAG25310.1]
CBM50
  ACUL41_08345 (SafA) [YAG27898.1]
CBM50+CBM50
  ACUL41_01745 [YAG26664.1]
  ACUL41_09310 [YAG28070.1]
  ACUL41_13465 [YAG25335.1]
CBM50+CBM50+CBM50
  ACUL41_03165 [YAG26933.1]
CBM50+CBM50+CBM50+GH18
  ACUL41_16470 [YAG25863.1]
CBM50+CBM50+GH18
  ACUL41_19090 [YAG26322.1]